# Cleft Palate, Psychomotor Retardation, and Distinctive Facial Features

Organism: Mus musculus
Source: Rat Genome Database disease ontology annotations
Evidence codes: ISO sequence orthology

Genes annotated directly (1):
- Kdm1a (lysine (K)-specific demethylase 1A): ISO from OMIM; ISO from ClinVar PMID:26656649

Identifier: DOID:9001445
Synonyms: CPRF; PALATAL ANOMALIES-WIDELY SPACED TEETH-FACIAL DYSMORPHISM-DEVELOPMENTAL DELAY SYNDROME
Parent terms: is a cleft palate; is a Facies; is a Psychomotor Disorders; is a Craniofacial Abnormalities
